Ketogenic diet in epileptogenesis
Organism: Mus musculus. WikiPathways WP5639.
This pathway was inferred from Homo sapiens pathway WP5639.gpml (WP5639_r20260809204000) with a 96.0% conversion rate.

Steps of the pathway:
- Glucose-Sparing -> glucose
- glucose -> glucose (catalysed by Slc2a1; PMID 24363178, 3839598)
- glucose => pyruvate (inhibited by 2-Deoxy-D-glucose; PMID 24363178, 37632130)
- pyruvate => Acetyl-CoA [mitochondria] (PMID 24363178)
- pyruvate => lactate (catalysed by LDHA; PMID 24363178)
- Keto Diet (KD) -> fatty acids
- fatty acids => fatty acids
- acetoacetyl CoA => HMG-CoA (catalysed by Hmgcs1)
- acetoacetyl CoA => alpha-ketoglutarate (PMID 15888376)
- HMG-CoA => (acetoacetate, D-beta-hydroxybutyrate, acetone)
- (acetoacetate, D-beta-hydroxybutyrate, acetone) stimulates Nfe2l2 (PMID 41577149)
- (acetoacetate, D-beta-hydroxybutyrate, acetone) is linked to norepinephrine (PMID 19049603)
- (acetoacetate, D-beta-hydroxybutyrate, acetone) is linked to (Ucp2, Slc25a14, Slc25a27) (PMID 17403035, 15048898)
- (acetoacetate, D-beta-hydroxybutyrate, acetone) is linked to (Kcnj11, Abcc8) (PMID 21653873)
- (acetoacetate, D-beta-hydroxybutyrate, acetone) is linked to (Nlrp3, Txnip) (PMID 29662437, 25686106)
- (acetoacetate, D-beta-hydroxybutyrate, acetone) is linked to glutathione (PMID 22078747)
- (acetoacetate, D-beta-hydroxybutyrate, acetone) is linked to Pparg (PMID 27527983)
- (acetoacetate, D-beta-hydroxybutyrate, acetone) -> PUFA
- Nfe2l2 -| Ferroptosis (PMID 41577149)
- (Ucp2, Slc25a14, Slc25a27) binds ROS (inhibited by glutathione; PMID 15048898, 22078747)
- (Nlrp3, Txnip) binds Neuroprotextive (PMID 25686106)
- Pparg -> Cat (PMID 30261354)
- PUFA is linked to Kcna1 (PMID 26751683)
- alpha-ketoglutarate => glutamate (PMID 15888376)
- glutamate => glutamine (PMID 15888376)
- glutamate => alpha-ketoglutarate (catalysed by Glud1; PMID 15888376)
- glutamine => GABA (catalysed by Gad1; PMID 33287375)
- GABA -> GABA/glutamate ratio
- D-beta-hydroxybutyrate is linked to Ppid (PMID 25899847)
- D-beta-hydroxybutyrate -| [mTOR] (bound by (Rps6, Akt3); PMID 21371020)
- Nrg1 stimulates Erbb4 (PMID 33536056)
- Sirt4 -| Glud1 (PMID 16959573)
- Fructose 1,6-bisphosphate stimulates GABA/glutamate ratio (PMID 34388666)
- acetoacetate is linked to Voltage-dependent Ca2+ channels
- D-beta-hydroxybutyrate is linked to Hcar2 (PMID 24845831)
- D-beta-hydroxybutyrate is linked to (Hdac2, Hdac8, Hdac3, Hdac1) (PMID 23223453)
- Hcar2 binds Neuroprotextive (PMID 24845831)
- (Hdac2, Hdac8, Hdac3, Hdac1) stimulates ROS (PMID 23223453)

Also drawn, without a connecting line: Decreased regulation; Slc25a14; decanoic acid

Gene products (27): Pparg, Kcnj11, Slc2a1, Rps6, Sirt4, Nfe2l2, Ldha, Gad1, Hdac2, Abcc8, Nlrp3, Cat, Hcar2, Hmgcs1, Hdac8, Hdac3, Hdac1, Kcna1, Ppid, Erbb4, Ucp2, Slc25a14, Nrg1, Glud1, Slc25a27, Txnip, Akt3

Small molecules: glucose, glutathione, norepinephrine, ROS, lactate, HMG-CoA, fatty acids, alpha-ketoglutarate, 2-Deoxy-D-glucose, decanoic acid, GABA, pyruvate, Fructose 1,6-bisphosphate, adenosine, acetoacetyl CoA, acetoacetate, D-beta-hydroxybutyrate, acetone, glutamate, glutamine, PUFA, Acetyl-CoA, Decreased regulation

Linked pathways: mTOR
Diagram labels: Energy metabolism; Ketone bodies; When oversaturated; Neuromodulation; Ion channels; Mitochondira; Histone deacetylases; Neuroinflammation; Fatty acid oxidation
Notes on components:
- Pparg: snti-inflammatory
- Gad1: glutamate decarboxylase
- Abcc8: sulfonylurea receptor
- Kcna1: Shaker Kv channel
- Ppid: cyclophilin D subunit
- fatty acids: Two carbons less
- D-beta-hydroxybutyrate: primary ketone body
- Glud1: glutamate dehydrogenase
- PUFA: Polyunsaturated fatty acids
References:
- Shimazu T et al. (2013) Suppression of oxidative stress by β-hydroxybutyrate, an endogenous histone deacetylase inhibitor. Science. PMID 23223453
- Wang J et al. (2021) Neuregulin 1/ErbB4 signaling contributes to the anti-epileptic effects of the ketogenic diet. Cell Biosci. PMID 33536056
- Milder J et al. (2012) Modulation of oxidative stress and mitochondrial function by the ketogenic diet. Epilepsy Res. PMID 22078747
- Rahman M et al. (2014) The β-hydroxybutyrate receptor HCA2 activates a neuroprotective subset of macrophages. Nat Commun. PMID 24845831
- Kim DY et al. (2015) Ketone bodies mediate antiseizure effects throughmitochondrial permeability transition. Ann Neurol. PMID 25899847
- Zilberter Y et al. (2020) Glucose-Sparing Action of Ketones Boosts Functions Exclusive to Glucose in the Brain. eNeuro. PMID 33168619
- Haigis MC et al. (2006) SIRT4 inhibits glutamate dehydrogenase and opposes the effects of calorie restriction in pancreatic beta cells. Cell. PMID 16959573
- Knowles S et al. (2018) Ketogenic diet regulates the antioxidant catalase via the transcription factor PPARγ2. Epilepsy Res. PMID 30261354
- Sullivan PG et al. (2004) The ketogenic diet increases mitochondrial uncoupling protein levels and activity. Ann Neurol. PMID 15048898
- McDonald TS et al. (2021) Fructose 1,6-bisphosphate is anticonvulsant and improves oxidative glucose metabolism within the hippocampus and liver in the chronic pilocarpine mouse epilepsy model. Epilepsy Behav. PMID 34388666
- Skwarzynska D et al. (2023) Glycolytic lactate production supports status epilepticus in experimental animals. Ann Clin Transl Neurol. PMID 37632130
- Yang L et al. (2026) Ketogenic diet improves cognitive impairment in rats with temporal lobe epilepsy by activating the Nrf2/HO-1/GPX4 signaling axis to inhibit ferroptosis. Free Radic Biol Med. PMID 41577149
- Gray LR et al. (2014) Regulation of pyruvate metabolism and human disease. Cell Mol Life Sci. PMID 24363178
- Guo M et al. (2018) Ketogenic Diet Improves Brain Ischemic Tolerance and Inhibits NLRP3 Inflammasome Activation by Preventing Drp1-Mediated Mitochondrial Fission and Endoplasmic Reticulum Stress. Front Mol Neurosci. PMID 29662437
- Tanner GR et al. (2011) Single K ATP channel opening in response to action potential firing in mouse dentate granule neurons. J Neurosci. PMID 21653873
- Yudkoff M et al. (2005) Response of brain amino acid metabolism to ketosis. Neurochem Int. PMID 15888376
- Yazdi S et al. (2016) The Molecular Basis of Polyunsaturated Fatty Acid Interactions with the Shaker Voltage-Gated Potassium Channel. PLoS Comput Biol. PMID 26751683
- Mueckler M et al. (1985) Sequence and structure of a human glucose transporter. Science. PMID 3839598
- Simeone TA et al. (2017) Regulation of brain PPARgamma2 contributes to ketogenic diet anti-seizure efficacy. Exp Neurol. PMID 27527983
- Yogeswara IBA et al. (2020) Glutamate Decarboxylase from Lactic Acid Bacteria-A Key Enzyme in GABA Synthesis. Microorganisms. PMID 33287375
- Youm YH et al. (2015) The ketone metabolite β-hydroxybutyrate blocks NLRP3 inflammasome-mediated inflammatory disease. Nat Med. PMID 25686106
- McDaniel SS et al. (2011) The ketogenic diet inhibits the mammalian target of rapamycin (mTOR) pathway. Epilepsia. PMID 21371020
- Kovács Z et al. (2024) Putative Role of Adenosine A1 Receptors in Exogenous Ketone Supplements-Evoked Anti-Epileptic Effect. Int J Mol Sci. PMID 39337356
- Weinshenker D (2008) The contribution of norepinephrine and orexigenic neuropeptides to the anticonvulsant effect of the ketogenic diet. Epilepsia. PMID 19049603
- Qiao YN et al. (2024) Ketogenic diet-produced β-hydroxybutyric acid accumulates brain GABA and increases GABA/glutamate ratio to inhibit epilepsy. Cell Discov. PMID 38346975
- Kim DY et al. (2007) Ketone bodies are protective against oxidative stress in neocortical neurons. J Neurochem. PMID 17403035